# RNA processing > RNA modification > tRNA methylation > TRM7-TRM732/TRM734 tRNA cytidine/guanosine-methyltransferase complex

Organism: Sequoiadendron giganteum
Source: MapMan bin assignment (PLAZA 5.0)

RNA processing > RNA modification > tRNA methylation > TRM7-TRM732/TRM734 tRNA cytidine/guanosine-methyltransferase complex > component TRM7 (1):
SEGI_34831

RNA processing > RNA modification > tRNA methylation > TRM7-TRM732/TRM734 tRNA cytidine/guanosine-methyltransferase complex > component TRM732 (1):
SEGI_38380

RNA processing > RNA modification > tRNA methylation > TRM7-TRM732/TRM734 tRNA cytidine/guanosine-methyltransferase complex > component TRM734 (4):
SEGI_09896, SEGI_19859, SEGI_21204, SEGI_39451

Identifier: 16.5.7.2
Parent bin: RNA processing > RNA modification > tRNA methylation
Child terms with annotated genes: RNA processing > RNA modification > tRNA methylation > TRM7-TRM732/TRM734 tRNA cytidine/guanosine-methyltransferase complex > component TRM7 (1); RNA processing > RNA modification > tRNA methylation > TRM7-TRM732/TRM734 tRNA cytidine/guanosine-methyltransferase complex > component TRM732 (1); RNA processing > RNA modification > tRNA methylation > TRM7-TRM732/TRM734 tRNA cytidine/guanosine-methyltransferase complex > component TRM734 (4)
